3-deoxy-D-manno-octulosonate biosynthesis in Pandoraea anhela

Class: Carbohydrate biosynthesis. Proteins placed by automatic annotation (unreviewed entries).

Sub-pathway: 3-deoxy-D-manno-octulosonate from D-ribulose 5-phosphate
Step 2 of 3: 3-deoxy-8-phosphooctulonate synthase (EC 2.5.1.55). Genes: kdsA (PAN31108_01673, A0A5E4TX29)
  D-arabinose 5-phosphate + phosphoenolpyruvate + H2O = 3-deoxy-alpha-D-manno-2-octulosonate-8-phosphate + phosphate [RHEA:14053]
